Organism: Sequoiadendron giganteum
Source: MapMan bin assignment (PLAZA 5.0)

Genes assigned to this bin (2):
- SEGI_16095
- SEGI_21310

MapMan bin: Solute transport > primary active transport > VHP PPase family > proton-translocating pyrophosphatase (VHP2)
Identifier: 24.1.4.2
Parent bin: Solute transport > primary active transport > VHP PPase family
